A KEGG organism pathway
Organism: Saccharopolyspora erythraea (Prokaryotes > Bacteria > Actinomycetota > Saccharopolyspora)
The steps and any description are KEGG's general ones. This genome's genes are matched to them by orthology.

## Reaction sequence 1
Step 1: 3-Phospho-D-glycerate => 3-Phosphonooxypyruvate. 3-Phospho-D-glycerate + NAD+ <=> 3-Phosphonooxypyruvate + NADH + H+ (R01513, EC 1.1.1.95). Catalysed by D-3-phosphoglycerate dehydrogenase / 2-oxoglutarate reductase: serA (SACE_4605), serA (SACE_4226), serA (SACE_5219), serA (SACE_6155).
Step 2: 3-Phosphonooxypyruvate => O-Phospho-L-serine. O-Phospho-L-serine + 2-Oxoglutarate <=> 3-Phosphonooxypyruvate + L-Glutamate (R04173, EC 2.6.1.52). Catalysed by phosphoserine aminotransferase: serC (SACE_0630).
Step 3: O-Phospho-L-serine => L-Serine. O-Phospho-L-serine + H2O <=> L-Serine + Orthophosphate (R00582, EC 3.1.3.3). Catalysed by phosphoserine phosphatase: serB (SACE_1188).

## Reaction sequence 2
Step 1: 5-Amino-6-(1-D-ribitylamino)uracil => 5-Amino-5-(4-hydroxybenzyl)-6-(D-ribitylimino)-5,6-dihydrouracil. 5-Amino-6-(1-D-ribitylamino)uracil + L-Tyrosine + S-Adenosyl-L-methionine <=> 5-Amino-5-(4-hydroxybenzyl)-6-(D-ribitylimino)-5,6-dihydrouracil + Iminoglycine + L-Methionine + 5'-Deoxyadenosine (R12161, EC 2.5.1.147). Catalysed by FO synthase: SACE_6594.
Step 2: 5-Amino-5-(4-hydroxybenzyl)-6-(D-ribitylimino)-5,6-dihydrouracil => 7,8-Didemethyl-8-hydroxy-5-deazariboflavin. 5-Amino-5-(4-hydroxybenzyl)-6-(D-ribitylimino)-5,6-dihydrouracil + S-Adenosyl-L-methionine <=> 7,8-Didemethyl-8-hydroxy-5-deazariboflavin + Ammonia + L-Methionine + 5'-Deoxyadenosine (R12162, EC 4.3.1.32). Catalysed by FO synthase: SACE_6594.
Step 3: New starting compound: (2S)-2-Phospholactate => (2S)-Lactyl-2-diphospho-5'-guanosine. (2S)-2-Phospholactate + GTP <=> (2S)-Lactyl-2-diphospho-5'-guanosine + Diphosphate (R09397, EC 2.7.7.68). Catalysed by 2-phospho-L-lactate/phosphoenolpyruvate guanylyltransferase: SACE_6139.
Step 4: (2S)-Lactyl-2-diphospho-5'-guanosine + 7,8-Didemethyl-8-hydroxy-5-deazariboflavin => Coenzyme F420-0. 7,8-Didemethyl-8-hydroxy-5-deazariboflavin + (2S)-Lactyl-2-diphospho-5'-guanosine <=> Coenzyme F420-0 + GMP (R09398, EC 2.7.8.28). Catalysed by LPPG:FO 2-phospho-L-lactate transferase: SACE_6466.
Step 5: Coenzyme F420-0 => Coenzyme F420-1. Coenzyme F420-0 + GTP + L-Glutamate <=> Coenzyme F420-1 + GDP + Orthophosphate (R09399, EC 6.3.2.31). Catalysed by dehydro coenzyme F420 reductase / coenzyme F420-0:L-glutamate ligase / coenzyme F420-1:gamma-L-glutamate ligase: SACE_6467.
Step 6: Coenzyme F420-1 => Coenzyme F420. Coenzyme F420-1 + GTP + L-Glutamate <=> Coenzyme F420 + GDP + Orthophosphate (R09400, EC 6.3.2.34). Catalysed by dehydro coenzyme F420 reductase / coenzyme F420-0:L-glutamate ligase / coenzyme F420-1:gamma-L-glutamate ligase: SACE_6467.

## Reaction sequence 3 (genes listed for only part of it)
Step 1: D-Ribulose 5-phosphate + Formaldehyde => D-arabino-Hex-3-ulose 6-phosphate. Reaction R05338. No gene is listed for this step.
Step 2: D-arabino-Hex-3-ulose 6-phosphate => D-Fructose 6-phosphate. Reaction R05339. No gene is listed for this step.
Step 3: D-Fructose 6-phosphate => D-Fructose 1,6-bisphosphate. ATP + D-Fructose 6-phosphate <=> ADP + D-Fructose 1,6-bisphosphate (R00756, EC 2.7.1.11). Catalysed by ATP-dependent phosphofructokinase / diphosphate-dependent phosphofructokinase: pfkA (SACE_1704).
Step 4: D-Fructose 1,6-bisphosphate <=> D-Glyceraldehyde 3-phosphate. D-Fructose 1,6-bisphosphate <=> Glycerone phosphate + D-Glyceraldehyde 3-phosphate (R01068, EC 4.1.2.13). Catalysed by fructose 1,6-bisphosphate aldolase/phosphatase: SACE_2420; fructose-bisphosphate aldolase, class II: agaY (SACE_6318), fba (SACE_7180).

## Further reactions
Glycine => L-Serine. 5,10-Methylenetetrahydrofolate + Glycine + H2O <=> Tetrahydrofolate + L-Serine (R00945, EC 2.1.2.1). Catalysed by glycine hydroxymethyltransferase: glyA2 (SACE_5702), glyA2 (SACE_4495).
L-Serine => Hydroxypyruvate. L-Serine + Glyoxylate <=> Hydroxypyruvate + Glycine (R00588, EC 2.6.1.45). Catalysed by alanine-glyoxylate transaminase / serine-glyoxylate transaminase / serine-pyruvate transaminase: SACE_3639.
2-Phospho-D-glycerate <=> Phosphoenolpyruvate. 2-Phospho-D-glycerate <=> Phosphoenolpyruvate + H2O (R00658, EC 4.2.1.11). Catalysed by enolase 1/2/3: eno (SACE_0838).
Oxaloacetate => (S)-Malate. (S)-Malate + NAD+ <=> Oxaloacetate + NADH + H+ (R00342, EC 1.1.1.37). Catalysed by malate dehydrogenase: mdh (SACE_3674).
Acetate <=> Acetyl phosphate. ATP + Acetate <=> ADP + Acetyl phosphate (R00315, EC 2.7.2.1). Catalysed by acetate kinase: ackA (SACE_1922).
Acetate <=> Acetyl-CoA. ATP + Acetate + CoA <=> AMP + Diphosphate + Acetyl-CoA (R00235, EC 6.2.1.1). Catalysed by acetyl-CoA synthetase: acsA (SACE_2375), SACE_2408, acsA (SACE_0337), acsA (SACE_4729), SACE_3902.
(2R)-O-Phospho-3-sulfolactate => (2R)-3-Sulfolactate. (2R)-O-Phospho-3-sulfolactate + H2O <=> (2R)-3-Sulfolactate + Orthophosphate (R05789, EC 3.1.3.71). Catalysed by 2-phosphosulfolactate phosphatase: SACE_1348.
(2R)-3-Sulfolactate => 3-Sulfopyruvate. (2R)-3-Sulfolactate + NAD+ <=> 3-Sulfopyruvate + NADH + H+ (R07136, EC 1.1.1.37). Catalysed by malate dehydrogenase: mdh.
D-Fructose 1,6-bisphosphate => D-Fructose 6-phosphate. D-Fructose 1,6-bisphosphate + H2O <=> D-Fructose 6-phosphate + Orthophosphate (R00762, EC 3.1.3.11). Catalysed by fructose 1,6-bisphosphate aldolase/phosphatase: SACE_2420; fructose-1,6-bisphosphatase II: glpX (SACE_0934).
L-Serine => 5,10-Methylenetetrahydromethanopterin. L-Serine + 5,6,7,8-Tetrahydromethanopterin <=> 5,10-Methylenetetrahydromethanopterin + Glycine + H2O (R09099, EC 2.1.2.1). Catalysed by glycine hydroxymethyltransferase: glyA2.
2-Phospho-D-glycerate <=> 3-Phospho-D-glycerate (R01518, EC 5.4.2.11). Catalysed by 2,3-bisphosphoglycerate-dependent phosphoglycerate mutase: gpmA (SACE_6967).
Phosphoenolpyruvate => Enolpyruvoyl-2-diphospho-5'-guanosine. Phosphoenolpyruvate + GTP <=> Enolpyruvoyl-2-diphospho-5'-guanosine + Diphosphate (R12646, EC 2.7.7.105). Catalysed by 2-phospho-L-lactate/phosphoenolpyruvate guanylyltransferase: SACE_6139.
Enolpyruvoyl-2-diphospho-5'-guanosine + 7,8-Didemethyl-8-hydroxy-5-deazariboflavin => Dehydro coenzyme F420-0. Enolpyruvoyl-2-diphospho-5'-guanosine + 7,8-Didemethyl-8-hydroxy-5-deazariboflavin <=> GMP + Dehydro coenzyme F420-0 (R12648, EC 2.7.8.28). Catalysed by LPPG:FO 2-phospho-L-lactate transferase: SACE_6466.
Dehydro coenzyme F420-0 => Coenzyme F420-0. Coenzyme F420-0 + FMN <=> Dehydro coenzyme F420-0 + Reduced FMN (R12720, EC 1.3.8.17). Catalysed by dehydro coenzyme F420 reductase / coenzyme F420-0:L-glutamate ligase / coenzyme F420-1:gamma-L-glutamate ligase: SACE_6467.
Formate => CO2. Formate + NAD+ <=> H+ + CO2 + NADH (R00519, EC 1.17.1.9). Catalysed by formate dehydrogenase major subunit: SACE_2432, SACE_3562, SACE_3561; formate dehydrogenase iron-sulfur subunit: SACE_3563.
Pyruvate => Phosphoenolpyruvate. ATP + Pyruvate + H2O <=> AMP + Phosphoenolpyruvate + Orthophosphate (R00199, EC 2.7.9.2). Catalysed by pyruvate, water dikinase: SACE_2459.
Formaldehyde => Formate. Formaldehyde + NAD+ + H2O <=> Formate + NADH + H+ (R00604, EC 1.2.1.46). Catalysed by glutathione-independent formaldehyde dehydrogenase: fdhA (SACE_6562).
Formaldehyde => Formate + Methanol. 2 Formaldehyde + H2O <=> Formate + Methanol (R00614, EC 1.2.98.1). Catalysed by formaldehyde dismutase / methanol dehydrogenase: SACE_2386.
S-(Hydroxymethyl)glutathione => S-Formylglutathione. S-(Hydroxymethyl)glutathione + NAD+ <=> S-Formylglutathione + NADH + H+ (R06983, EC 1.1.1.284). Catalysed by S-(hydroxymethyl)glutathione dehydrogenase / alcohol dehydrogenase: SACE_1946.

## Compounds on the reference map, across all species
CO2; Pyruvate; Acetyl-CoA; Acetate; Oxaloacetate; Glycine; Glyoxylate; Formate; L-Serine; Formaldehyde; Phosphoenolpyruvate; L-Tyrosine; D-Fructose 6-phosphate; Tetrahydrofolate; Glycerone phosphate; D-Glyceraldehyde 3-phosphate; Methanol; 5,10-Methylenetetrahydrofolate; (S)-Malate; Hydroxypyruvate; Glycerone; 3-Phospho-D-glycerate; D-Ribulose 5-phosphate; Methylamine; Acetyl phosphate; D-Xylulose 5-phosphate; CO; D-Glycerate; 2-Oxoadipate; D-Fructose 1,6-bisphosphate; Tyramine; Dimethylamine; Trimethylamine; Sulfoacetaldehyde; 2-Phospho-D-glycerate; Methanofuran; Coenzyme F420; Formylmethanofuran; O-Phospho-L-serine; S-Formylglutathione; N-Methyl-L-glutamate; Reduced coenzyme F420; Trimethylamine N-oxide; 5,6,7,8-Tetrahydromethanopterin; 5-Formyl-5,6,7,8-tetrahydromethanopterin; Methane; 3-Phosphonooxypyruvate; Coenzyme M; 2-(Methylthio)ethanesulfonate; 5,10-Methenyltetrahydromethanopterin; L-Malyl-CoA; 5,10-Methylenetetrahydromethanopterin; 5-Methyl-5,6,7,8-tetrahydromethanopterin; Coenzyme B; 5-Amino-6-(1-D-ribitylamino)uracil; Coenzyme M 7-mercaptoheptanoylthreonine-phosphate heterodisulfide; 3-Sulfopyruvate; D-arabino-Hex-3-ulose 6-phosphate; (2R)-O-Phospho-3-sulfolactate; (2R)-3-Sulfolactate; S-(Hydroxymethyl)glutathione; (R)-(Homo)2-citrate; 2-Oxopimelate; 2-Oxosuberate; 7-Oxoheptanoic acid; 7-Mercaptoheptanoic acid; 7-Mercaptoheptanoylthreonine; (-)-threo-Iso(homo)2-citrate; (R)-(Homo)3-citrate; (-)-threo-Iso(homo)3-citrate; 5-Methyl-H4SPT; Tetrahydrosarcinapterin; Coenzyme F420-3; Coenzyme F420-1; Coenzyme F420-0; 7,8-Didemethyl-8-hydroxy-5-deazariboflavin; (2S)-Lactyl-2-diphospho-5'-guanosine; (2S)-2-Phospholactate; cis-(Homo)2-aconitate; cis-(Homo)3-aconitate; gamma-Glutamyltyramine; (5-Formylfuran-3-yl)methyl phosphate; [5-(Aminomethyl)furan-3-yl]methyl phosphate; [5-(Aminomethyl)furan-3-yl]methyl diphosphate; (4-{4-[2-(gamma-L-Glutamylamino)ethyl]phenoxymethyl}furan-2-yl)methanamine; 5-Amino-5-(4-hydroxybenzyl)-6-(D-ribitylimino)-5,6-dihydrouracil; Dehydro coenzyme F420-0; Enolpyruvoyl-2-diphospho-5'-guanosine

The pathway described above: Methane metabolism - Saccharopolyspora erythraea
KEGG pathway sen00680
Class: Metabolism > Energy metabolism

Methane is metabolized principally by methanotrophs and methanogens in the global carbon cycle. Methanotrophs consume methane as the only source of carbon, while methanogens produce methane as a metabolic byproduct. Methylotrophs, which are microorganisms that can obtain energy for growth by oxidizing one-carbon compounds, such as methanol and methane, are situated between methanotrophs and methanogens. Methanogens can obtain energy for growth by converting a limited number of substrates to methane under anaerobic conditions. Three types of methanogenic pathways are known: CO2 to methane, methanol to methane, and acetate to methane. Methanogens use 2-mercaptoethanesulfonate (CoM; coenzyme M) as the terminal methyl carrier in methanogenesis and have four enzymes for CoM biosynthesis. Coenzyme B-Coenzyme M heterodisulfide reductase (Hdr), requiring for the final reaction steps of methanogenic pathway, is divided into two types: cytoplasmic HdrABC in most methanogens and membrane-bound HdrED in Methanosarcina species. In methanotrophs and methyltrophs methane is oxidized to form formaldehyde, which is at the diverging point for further oxidation to CO2 for energy source and assimilation for biosynthesis. There are three pathways that convert formaldehyde to C2 or C3 compounds: serine pathway, ribulose monophosphate pathway, and xylulose monophosphate pathway. The first two pathways are found in prokaryotes and the third is found in yeast. As a special case of methylotrophs, various amines can be used as carbon sources in trimethylamine metabolism.

## Modules complete in this genome
Serine biosynthesis, glycerate-3P => serine (M00020)

## Related pathways
Glycolysis / Gluconeogenesis; Pentose phosphate pathway; Glycine, serine and threonine metabolism; Lysine biosynthesis; Glyoxylate and dicarboxylate metabolism; Other carbon fixation pathways; Riboflavin metabolism; Folate biosynthesis; Nitrogen metabolism; Sulfur metabolism
